Organism: Sorghum bicolor. PlantSEED functional roles with their genes and reactions; genes were assigned by protein similarity to curated Arabidopsis enzymes.

Succinate dehydrogenase (ubiquinone) flavoprotein subunit SDH1/SDHA (EC 1.3.5.1)
  genes: Sobic.001G072000, Sobic.002G028700
  Succinate + Ubiquinone-8 => Fumarate + Ubiquinol-8
Succinate dehydrogenase (ubiquinone) iron-sulfur subunit SDH2/SDHB (EC 1.3.5.1)
  genes: Sobic.002G185100, Sobic.007G023400
  Succinate + Ubiquinone-8 => Fumarate + Ubiquinol-8
Succinate dehydrogenase (ubiquinone) plant-specific subunit SDH5
  genes: Sobic.001G132100, Sobic.003G340700
  Succinate + Ubiquinone-8 => Fumarate + Ubiquinol-8
Succinate dehydrogenase (ubiquinone) plant-specific subunit SDH6
  genes: Sobic.007G013900
  Succinate + Ubiquinone-8 => Fumarate + Ubiquinol-8
Succinate dehydrogenase (ubiquinone) plant-specific subunit SDH7
  genes: Sobic.002G190900
  Succinate + Ubiquinone-8 => Fumarate + Ubiquinol-8

PlantSEED subsystem: Respiratory complex II (succinate dehydrogenase).
Class: Energy
MetaCyc pathways covered: aerobic respiration I (cytochrome c); aerobic respiration III (alternative oxidase pathway)